Organism: Eucalyptus grandis
Source: MapMan bin assignment (PLAZA 5.0)

Ent-copalyl diphosphate synthase (1):
LOC104456994

Ent-kaurene synthase (1):
LOC104450546

Ent-kaurene oxidase (6):
- LOC104441311 (ent-kaurenoic acid oxidase 2)
- LOC104442000 (ent-kaurenoic acid oxidase 2)
- Eucgr.D02170
- Eucgr.L02729
- LOC104442002 (ent-kaurenoic acid oxidase 2)
- LOC104443189 (beta-amyrin 11-oxidase)

Ent-kaurenoic acid oxidase (2):
LOC104449362 LOC104449363

20-oxidase (5):
- LOC104444299 (gibberellin 20 oxidase 1-D)
- Eucgr.F02523
- LOC104416031 (gibberellin 20 oxidase 2)
- LOC104449448 (gibberellin 20 oxidase 2)
- LOC104424363 (gibberellin 20 oxidase 1)

3-oxidase (6):
Eucgr.J03019 LOC104437714 LOC104437717 LOC104437721 LOC104439898 LOC104449488

MapMan bin: Phytohormone action > gibberellin > biosynthesis
Identifier: 11.6.1
Parent bin: Phytohormone action > gibberellin
Child terms with annotated genes: Phytohormone action > gibberellin > biosynthesis > ent-copalyl diphosphate synthase (1); Phytohormone action > gibberellin > biosynthesis > ent-kaurene synthase (1); Phytohormone action > gibberellin > biosynthesis > ent-kaurene oxidase (6); Phytohormone action > gibberellin > biosynthesis > ent-kaurenoic acid oxidase (2); Phytohormone action > gibberellin > biosynthesis > gibberellin 20-oxidase (5); Phytohormone action > gibberellin > biosynthesis > gibberellin 3-oxidase (6)
